Exchange and demand reactions in unclassified Bacteroides (metagenomic species pangenome msp_0118)
Subsystem of Gut microbiome atlas model msp_0118, a genome-scale metabolic model of unclassified Bacteroides (metagenomic species pangenome msp_0118). It holds 148 reactions.

Boundary reactions, boundary, both ways: Cl-; Cu2+; Mg; Ca2+; H2O; H2; Fe2+; fe3; L-Alanine; L-Arginine; L-Asparagine; L-Aspartate; L-Cysteine; L-Glutamate; L-Glutamine; L-Histidine; L-Isoleucine; L-Leucine; L-Lysine; L-Methionine; L-Phenylalanine; L-Threonine; L-Tryptophan; L-Tyrosine; L-Valine; Glycine; L-Proline; Mn2+; Co2+; Folate; H+; Zn2+; L-Serine.
Boundary reactions, boundary, enters the system: Sulfate; Phosphate; D-Glucose; Adenosine; AMP; Deoxyadenosine; Deoxycytidine; D-Ribose; Heme; HYXN; Inosine; LACT; L-Arabinose; Maltose; Niacin; Pyridoxal; Riboflavin; Sucrose; Thyminose; Uracil; Uridine; D-Arabinose; Nitrate; PAN; D-Fructose; D-Mannose; L-Rhamnose; beta D-Galactose; Starch; Melibiose.
Boundary reactions, boundary, leaves the system: NH3; Biomass; Butyrate; D-Lactate; Ethanol; Formate; L-Lactate; Propionate; CO2; Acetate; Succinate; (S,S)-2,3-Butanediol; H2S; Acetaldehyde; Choline; Acetoacetate; Formaldehyde; Fumarate; indol; Isovaleric acid.
Boundary reactions, boundary, closed by default: Nitrite; O2; Amylotriose; BIOT; Cytidine; Cytosine; D-Alanine; Deoxyguanosine; Deoxyinosine; Deoxyuridine; D-Serine; GLUM; Glycerol; GSH; Guanine; Homocysteine; L-Inositol; Ornithine; PPi; XAN; (R)-3-Hydroxybutanoate; 5'-Deoxyadenosine; BET; Calomide; Cbl; Citrate; Cys-Gly; Dulcose; Glycolaldehyde; Maltohexaose; Methanol; N-Acetyl-D-glucosamine; PM; Putrescine; Salicin; Sorbitol; Spermidine; Taurine; Thiamin; TRHL; Ursin; Oxidized glutathione; Adenine; Nicotinamide; 4-Hydroxybenzoate; D-Glutamate; N-Acetyl-D-mannosamine; Siroheme; Selenate; Menaquinone 7; 2-Demethylmenaquinone 8; Menaquinone 8; Ubiquinone-8; ABEE; Neu5Ac; Nicotinamide ribonucleotide; 1,2-Diacyl-sn-glycerol dioctadecanoyl; Cholesterol; D-Mannitol; L-Fucose; Arabinan; Amylose; Melitose; H2O2; Sulfite.